One subsystem of Path2Models BMID000000141615, a genome-scale metabolic model of Treponema paraluiscuniculi (strain Cuniculi A): 11 reactions and 6 genes.
The model assigns no subsystems; reactions are grouped by the KEGG pathway of their KEGG reaction, so a group may be only a fragment of its pathway. Arrows are two-way because the pipeline did not curate directions.

- L-glutamine zwitterion + beta-D-fructofuranose 6-phosphate(2-) <=> 2-ammonio-2-deoxy-D-glucopyranose 6-phosphate(1-) + L-glutamate in the intracellular. L-glutamine:D-fructose-6-phosphate isomerase (deaminating) (EC 2.6.1.16), encoded by TPCCA_0861 or MetaCyc_GJC6_884_MONOMER. KEGG R00768.
- H(+) + 2-oxoglutarate + L-glutamine zwitterion + NADPH <=> NADP(+) + 2 L-glutamate in the intracellular. L-Glutamate:NADP+ oxidoreductase (transaminating) (EC 1.4.1.13), encoded by TPCCA_0735 or MetaCyc_GJC6_758_MONOMER. KEGG R00114.
- H(+) + NADH(2-) + 2-oxoglutarate + L-glutamine zwitterion <=> NAD(+) + 2 L-glutamate in the intracellular. L-glutamate:NAD+ oxidoreductase (transaminating) (EC 1.4.1.14), encoded by TPCCA_0735. KEGG R00093.
- H2O + ATP + L-glutamine zwitterion + L-aspartate(1-) <=> H(+) + diphosphate(3-) + AMP + L-asparagine zwitterion + L-glutamate in the intracellular. L-aspartate:L-glutamine amido-ligase (AMP-forming) (EC 6.3.5.4), encoded by TPCCA_0556 or TPCCA_0735. KEGG R00578.
- H(+) + diphosphate(3-) + AMP + L-asparagine zwitterion <=> NH4(+) + ATP + L-aspartate(1-) in the intracellular. L-aspartate:ammonia ligase (AMP-forming) (EC 6.3.1.1, 6.3.5.4), encoded by TPCCA_0556 or MetaCyc_GJC6_576_MONOMER. KEGG R00483.
- NH4(+) + L-aspartate(1-) <=> L-asparagine zwitterion + H2O in the intracellular. L-Asparagine amidohydrolase (EC 3.5.1.1, 3.5.1.38, 3.5.5.4), encoded by TPCCA_0556. KEGG R00485.
- H(+) + IMP(2-) + L-aspartate(1-) + GTP <=> 2 H(+) + GDP(2-) + N(6)-(1,2-dicarboxylatoethyl)-AMP(4-) + phosphate in the intracellular. IMP:L-aspartate ligase (GDP-forming) (EC 6.3.4.4), no gene assigned. KEGG R01135.
- AMP + fumarate(2-) <=> N(6)-(1,2-dicarboxylatoethyl)-AMP(4-) in the intracellular. N6-(1,2-dicarboxyethyl)AMP AMP-lyase (fumarate-forming) (EC 4.3.2.2), no gene assigned. KEGG R01083.
- H2O + NAD(+) + L-glutamate <=> H(+) + NADH(2-) + NH4(+) + 2-oxoglutarate in the intracellular. L-glutamate:NAD+ oxidoreductase (deaminating) (EC 1.4.1.2, 1.4.1.3, 1.4.1.4), encoded by TPCCA_0735. KEGG R00243.
- H2O + NADP(+) + L-glutamate <=> H(+) + NH4(+) + 2-oxoglutarate + NADPH in the intracellular. L-Glutamate:NADP+ oxidoreductase (deaminating) (EC 1.4.1.13, 1.4.1.2, 1.4.1.3, 1.4.1.4), encoded by TPCCA_0735 or MetaCyc_GJC6_758_MONOMER. KEGG R00248.
- H2O + L-glutamine zwitterion <=> NH4(+) + L-glutamate in the intracellular. L-Glutamine amidohydrolase (EC 1.4.1.13, 1.4.7.1, 3.5.1.2, 3.5.1.38, 4.3.3.6, 6.3.5.4, 6.3.5.5), encoded by MetaCyc_GJC6_758_MONOMER. KEGG R00256.

Subsystem: Alanine, aspartate and glutamate metabolism